MapMan bin: DNA damage response > base excision repair (BER) > formamidopyrimidine-DNA glycosylase (FPG1)
Species: Fragaria vesca
Database: MapMan bin assignment (PLAZA 5.0)
Identifier: 14.5.1
Parent bin: DNA damage response > base excision repair (BER)

Genes assigned to this bin (1):
- FvH4_6g29401
